Glycine cleavage in Candidatus Pristimantibacillus lignocellulolyticus

Genome GCA_023639215.1 (Bacilli); 1 of 5 orthologous groups present.

- Lpd, Dihydrolipoyl dehydrogenase (COG1249; EC 1.8.1.4): NAG76_19150 (URN93921.1, 472 aa), NAG76_20605 (URN94194.1, 475 aa)
Not found in this genome: GcvP1 (COG0403), GcvP2 (COG1003), GcvT (COG0404), GcvH (COG0509)
